Organism: Hordeum vulgare
Source: MapMan bin assignment (PLAZA 5.0)

Regulatory protein (1):
Horvu_MOREX_3H01G120500

NPR1-interactive transcription factor (5):
Horvu_MOREX_2H01G105500, Horvu_MOREX_3H01G268000, Horvu_MOREX_3H01G481300, Horvu_MOREX_4H01G281900, Horvu_MOREX_7H01G244300

Regulatory protein (1):
Horvu_MOREX_6H01G321000

Regulatory protein (18):
Horvu_MOREX_1H01G047500, Horvu_MOREX_2H01G465100, Horvu_MOREX_3H01G050600, Horvu_MOREX_3H01G562600, Horvu_MOREX_4H01G298300, Horvu_MOREX_5H01G145300, Horvu_MOREX_5H01G145600, Horvu_MOREX_5H01G146000, Horvu_MOREX_5H01G151500, Horvu_MOREX_5H01G594100, Horvu_MOREX_5H01G594200, Horvu_MOREX_5H01G594300, Horvu_MOREX_5H01G682700, Horvu_MOREX_6H01G107100, Horvu_MOREX_6H01G201400, Horvu_MOREX_6H01G201500, Horvu_MOREX_6H01G287800, Horvu_MOREX_6H01G455800

Pipecolic acid metabolism (7):
Horvu_MOREX_4H01G449300, Horvu_MOREX_1H01G312100, Horvu_MOREX_5H01G437200, Horvu_MOREX_5H01G437800, Horvu_MOREX_2H01G159900, Horvu_MOREX_4H01G449500, Horvu_MOREX_4H01G449000

MapMan bin: External stimuli response > pathogen > defense mechanisms > systemic acquired resistance (SAR)
Identifier: 26.9.3.1
Parent bin: External stimuli response > pathogen > defense mechanisms
Child terms with annotated genes: External stimuli response > pathogen > defense mechanisms > systemic acquired resistance (SAR) > regulatory protein (NPR1) (1); External stimuli response > pathogen > defense mechanisms > systemic acquired resistance (SAR) > NPR1-interactive transcription factor (TGA) (5); External stimuli response > pathogen > defense mechanisms > systemic acquired resistance (SAR) > regulatory protein (SNI1) (1); External stimuli response > pathogen > defense mechanisms > systemic acquired resistance (SAR) > regulatory protein (CBP60/SARD) (18); External stimuli response > pathogen > defense mechanisms > systemic acquired resistance (SAR) > pipecolic acid metabolism (7)
